Pyruvate metabolism in Clostridiales incertae sedis nov ERR2221388
Subsystem of AGORA2 Clostridiales incertae sedis nov ERR2221388, a genome-scale metabolic model of Clostridiales incertae sedis nov ERR2221388, version 2.01. It holds 19 reactions and 57 genes.

1. aldehyde dehydrogenase (aminoacetaldehyde, nad[c]), EC 1.2.1.3
   Aminoacetaldehyde + H2O + NAD+ ⇌ Glycine + 2 H+ + NADH  (cytosol)
   Genes: Clostridiales_incertae_sedis_nov_ERR2221388.RAST.CDS.1858 or Clostridiales_incertae_sedis_nov_ERR2221388.RAST.CDS.1072 or Clostridiales_incertae_sedis_nov_ERR2221388.RAST.CDS.2320 or Clostridiales_incertae_sedis_nov_ERR2221388.RAST.CDS.652 or Clostridiales_incertae_sedis_nov_ERR2221388.RAST.CDS.2783 or Clostridiales_incertae_sedis_nov_ERR2221388.RAST.CDS.1703

2. acetaldehyde dehydrogenase (acetylating), EC 1.2.1.10
   Acetaldehyde + CoA + NAD+ ⇌ Acetyl-CoA + H+ + NADH  (cytosol)
   Genes: (Clostridiales_incertae_sedis_nov_ERR2221388.RAST.CDS.2115 or Clostridiales_incertae_sedis_nov_ERR2221388.RAST.CDS.2160 or Clostridiales_incertae_sedis_nov_ERR2221388.RAST.CDS.2070 or Clostridiales_incertae_sedis_nov_ERR2221388.RAST.CDS.2057) or (Clostridiales_incertae_sedis_nov_ERR2221388.RAST.CDS.2160 or Clostridiales_incertae_sedis_nov_ERR2221388.RAST.CDS.345 or Clostridiales_incertae_sedis_nov_ERR2221388.RAST.CDS.2883 or Clostridiales_incertae_sedis_nov_ERR2221388.RAST.CDS.708 or Clostridiales_incertae_sedis_nov_ERR2221388.RAST.CDS.2115 or Clostridiales_incertae_sedis_nov_ERR2221388.RAST.CDS.344 or Clostridiales_incertae_sedis_nov_ERR2221388.RAST.CDS.4415 or Clostridiales_incertae_sedis_nov_ERR2221388.RAST.CDS.2816 or Clostridiales_incertae_sedis_nov_ERR2221388.RAST.CDS.3827 or Clostridiales_incertae_sedis_nov_ERR2221388.RAST.CDS.741 or Clostridiales_incertae_sedis_nov_ERR2221388.RAST.CDS.922 or Clostridiales_incertae_sedis_nov_ERR2221388.RAST.CDS.2543)

3. Acetyl-CoA:carbon-dioxide ligase (ADP-forming), EC 6.4.1.2
   Acetyl-CoA + Carboxybiotin-carboxyl-carrier protein → Holocarboxylase (biotin covalent bound to Lys residue of apoC) + Malonyl-CoA  (cytosol)
   Genes: Clostridiales_incertae_sedis_nov_ERR2221388.RAST.CDS.2828 and Clostridiales_incertae_sedis_nov_ERR2221388.RAST.CDS.2828

4. Pyruvate-flavodoxin oxidoreductase (EC 1.2.7.-), EC 1.2.7.1
   Acetyl-CoA + CO2 + Reduced ferredoxin ⇌ CoA + Oxidized ferredoxin + H+ + Pyruvate  (cytosol)
   Genes: Clostridiales_incertae_sedis_nov_ERR2221388.RAST.CDS.98 or Clostridiales_incertae_sedis_nov_ERR2221388.RAST.CDS.97 or Clostridiales_incertae_sedis_nov_ERR2221388.RAST.CDS.100 or Clostridiales_incertae_sedis_nov_ERR2221388.RAST.CDS.99

5. 2-aceto-2-hydroxybutanoate synthase, EC 2.2.1.6
   2-Oxobutanoate + H+ + Pyruvate → (S)-2-Aceto-2-hydroxybutanoate + CO2  (cytosol)
   Genes: (Clostridiales_incertae_sedis_nov_ERR2221388.RAST.CDS.1648 or Clostridiales_incertae_sedis_nov_ERR2221388.RAST.CDS.1875 or Clostridiales_incertae_sedis_nov_ERR2221388.RAST.CDS.542) or Clostridiales_incertae_sedis_nov_ERR2221388.RAST.CDS.1649

6. pyruvate dehydrogenase, EC 1.2.1, 1.2.1.51, 1.2.4.1
   CoA + NAD+ + Pyruvate → Acetyl-CoA + CO2 + NADH  (cytosol)
   Genes: (Clostridiales_incertae_sedis_nov_ERR2221388.RAST.CDS.263 or Clostridiales_incertae_sedis_nov_ERR2221388.RAST.CDS.1163 or Clostridiales_incertae_sedis_nov_ERR2221388.RAST.CDS.1402) or (Clostridiales_incertae_sedis_nov_ERR2221388.RAST.CDS.1403 or Clostridiales_incertae_sedis_nov_ERR2221388.RAST.CDS.261 or Clostridiales_incertae_sedis_nov_ERR2221388.RAST.CDS.1162) or Clostridiales_incertae_sedis_nov_ERR2221388.RAST.CDS.1404

7. pyruvate formate lyase, EC 2.3.1.54
   CoA + Pyruvate → Acetyl-CoA + Formate  (cytosol)
   Genes: Clostridiales_incertae_sedis_nov_ERR2221388.RAST.CDS.1420 or Clostridiales_incertae_sedis_nov_ERR2221388.RAST.CDS.2239 or Clostridiales_incertae_sedis_nov_ERR2221388.RAST.CDS.3823 or Clostridiales_incertae_sedis_nov_ERR2221388.RAST.CDS.2130 or Clostridiales_incertae_sedis_nov_ERR2221388.RAST.CDS.2984 or Clostridiales_incertae_sedis_nov_ERR2221388.RAST.CDS.1150 or Clostridiales_incertae_sedis_nov_ERR2221388.RAST.CDS.380 or Clostridiales_incertae_sedis_nov_ERR2221388.RAST.CDS.1248 or Clostridiales_incertae_sedis_nov_ERR2221388.RAST.CDS.1148 or Clostridiales_incertae_sedis_nov_ERR2221388.RAST.CDS.4117

8. alcohol dehydrogenase (glycerol), EC 1.1.1.1
   D-Glyceraldehyde + H+ + NADH ⇌ Glycerol + NAD+  (cytosol)
   Genes: Clostridiales_incertae_sedis_nov_ERR2221388.RAST.CDS.708 or Clostridiales_incertae_sedis_nov_ERR2221388.RAST.CDS.2883 or Clostridiales_incertae_sedis_nov_ERR2221388.RAST.CDS.345 or Clostridiales_incertae_sedis_nov_ERR2221388.RAST.CDS.2160 or Clostridiales_incertae_sedis_nov_ERR2221388.RAST.CDS.4415 or Clostridiales_incertae_sedis_nov_ERR2221388.RAST.CDS.2816 or Clostridiales_incertae_sedis_nov_ERR2221388.RAST.CDS.2115 or Clostridiales_incertae_sedis_nov_ERR2221388.RAST.CDS.344 or Clostridiales_incertae_sedis_nov_ERR2221388.RAST.CDS.741 or Clostridiales_incertae_sedis_nov_ERR2221388.RAST.CDS.3827 or Clostridiales_incertae_sedis_nov_ERR2221388.RAST.CDS.2543 or Clostridiales_incertae_sedis_nov_ERR2221388.RAST.CDS.922

9. alcohol dehydrogenase (butanol), EC 1.1.1.-
   butanol + NAD+ ⇌ Butanal + H+ + NADH  (cytosol)
   Genes: Clostridiales_incertae_sedis_nov_ERR2221388.RAST.CDS.750 or Clostridiales_incertae_sedis_nov_ERR2221388.RAST.CDS.378

10. alcohol dehydrogenase Propanal
   H+ + NADH + Propanal ⇌ NAD+ + 1-Propanol  (cytosol)
   Genes: Clostridiales_incertae_sedis_nov_ERR2221388.RAST.CDS.2115 or Clostridiales_incertae_sedis_nov_ERR2221388.RAST.CDS.344 or Clostridiales_incertae_sedis_nov_ERR2221388.RAST.CDS.2816 or Clostridiales_incertae_sedis_nov_ERR2221388.RAST.CDS.4415 or Clostridiales_incertae_sedis_nov_ERR2221388.RAST.CDS.2160 or Clostridiales_incertae_sedis_nov_ERR2221388.RAST.CDS.2883 or Clostridiales_incertae_sedis_nov_ERR2221388.RAST.CDS.708 or Clostridiales_incertae_sedis_nov_ERR2221388.RAST.CDS.345 or Clostridiales_incertae_sedis_nov_ERR2221388.RAST.CDS.922 or Clostridiales_incertae_sedis_nov_ERR2221388.RAST.CDS.2543 or Clostridiales_incertae_sedis_nov_ERR2221388.RAST.CDS.3827 or Clostridiales_incertae_sedis_nov_ERR2221388.RAST.CDS.741

11. L-Lactate dehydrogenase (ubiquinone), EC 1.1.2.3
   L-lactate + Ubiquinone-8 → Pyruvate + Ubiquinol-8  (cytosol)
   Genes: Clostridiales_incertae_sedis_nov_ERR2221388.RAST.CDS.1396

12. L-Lactate dehydrogenase (menaquinone), EC 1.1.2.3
   L-lactate + Menaquinone 8 → Menaquinol 8 + Pyruvate  (cytosol)
   Genes: Clostridiales_incertae_sedis_nov_ERR2221388.RAST.CDS.1396

13. Malic Enzyme (NADP), EC 1.1.1.40
   L-malate + NADP+ → CO2 + NADPH + Pyruvate  (cytosol)
   Genes: Clostridiales_incertae_sedis_nov_ERR2221388.RAST.CDS.2297 or Clostridiales_incertae_sedis_nov_ERR2221388.RAST.CDS.1908

14. Methylglyoxal Synthase, EC 4.2.3.3
   Dihydroxyacetone phosphate → methylglyoxal + phosphate  (cytosol)
   Genes: Clostridiales_incertae_sedis_nov_ERR2221388.RAST.CDS.1263

15. Aldose Reductase (Methylglyoxal), EC 1.1.1.-
   H+ + methylglyoxal + NADPH → hydroxyacetone + NADP+  (cytosol)
   Genes: Clostridiales_incertae_sedis_nov_ERR2221388.RAST.CDS.378 or Clostridiales_incertae_sedis_nov_ERR2221388.RAST.CDS.750

16. Lactoylglutathione Lyase, EC 4.4.1.5
   Reduced glutathione + methylglyoxal → (R)-S-lactoylglutathionate(1-)  (cytosol)
   Genes: Clostridiales_incertae_sedis_nov_ERR2221388.RAST.CDS.1258 or Clostridiales_incertae_sedis_nov_ERR2221388.RAST.CDS.2441

17. Hydroxyacylglutathione Hydrolase, EC 3.1.2.6
   H2O + (R)-S-lactoylglutathionate(1-) → Reduced glutathione + H+ + D-lactate  (cytosol)
   Genes: Clostridiales_incertae_sedis_nov_ERR2221388.RAST.CDS.4274

18. acetate kinase, EC 2.7.2.1
   Acetate + ATP ⇌ Acetyl phosphate + ADP  (cytosol)
   Genes: Clostridiales_incertae_sedis_nov_ERR2221388.RAST.CDS.3963

19. acylphosphatase (2), EC 3.6.1.7
   Acetyl phosphate + H2O → Acetate + H+ + phosphate  (cytosol)
   Genes: Clostridiales_incertae_sedis_nov_ERR2221388.RAST.CDS.209